Organism: Physcomitrium patens
Source: MapMan bin assignment (MapMan store resource 542)

Genes assigned to this bin (4):
pp3c1_28790v3.1, pp3c10_15140v3.1, pp3c12_14790v3.1, pp3c3_25300v3.1

MapMan bin: Protein biosynthesis > translation elongation > eEF1 aminoacyl-tRNA binding factor activity > eEF1B eEF1A-GDP-recycling complex > component eEF1B-beta/-delta
Identifier: 17.4.1.2.1
Parent bin: Protein biosynthesis > translation elongation > eEF1 aminoacyl-tRNA binding factor activity > eEF1B eEF1A-GDP-recycling complex
